Pathway: Base excision repair - Bordetella avium
KEGG pathway bav03410
Organism: Bordetella avium (Prokaryotes > Bacteria > Betaproteobacteria > Bordetella)
Derived from the reference map by orthology, which does not show that the pathway is active here.
Class: Genetic Information Processing > Replication and repair

## Genes
nth (BAV1091): endonuclease III [K10773; EC 3.2.2.-, 4.2.99.18]
ung (BAV0172): uracil-DNA glycosylase [K03648; EC 3.2.2.27]
mutY (BAV3063): A/G-specific adenine glycosylase [K03575; EC 3.2.2.31]
BAV2249: putative DNA-3-methyladenine glycosylase [K03652; EC 3.2.2.21]
mutM (BAV0533): formamidopyrimidine-DNA glycosylase [K10563; EC 3.2.2.23, 4.2.99.18]
BAV2215: DNA-3-methyladenine glycosylase [K01247; EC 3.2.2.21]
alkA (BAV2561): DNA-3-methyladenine glycosylase [K01247; EC 3.2.2.21]
tag (BAV2848): DNA-3-methyladenine glycosylase [K01246; EC 3.2.2.20]
BAV1068: uracil-DNA glycosylase [K21929; EC 3.2.2.27]
xthA (BAV1631): exodeoxyribonuclease III [K01142; EC 3.1.11.2]
crc (BAV3181): catabolite repression control protein [K01142; EC 3.1.11.2]
polA (BAV2388): DNA polymerase I [K02335; EC 2.7.7.7]
recJ (BAV1520): single-stranded-DNA-specific exonuclease [K07462; EC 3.1.-.-]
ligA (BAV1072): DNA ligase [K01972; EC 6.5.1.2]
